Organism: Carica papaya
Source: PlantRegMap
Method: promoter motif matches that lie in conserved elements or pass the FunTFBS conservation filter

Targets with a functional binding site (FunTFBS) (4):
evm.TU.supercontig_12.115, evm.TU.supercontig_245.12, evm.TU.supercontig_84.108, evm.TU.supercontig_28.44

Targets with a motif in a conserved element (31):
evm.TU.supercontig_212.1, evm.TU.supercontig_51.91, evm.TU.supercontig_142.28, evm.TU.supercontig_9.208, evm.TU.supercontig_195.13, evm.TU.supercontig_85.28, evm.TU.supercontig_55.18, evm.TU.supercontig_95.22, evm.TU.supercontig_119.13, evm.TU.supercontig_92.20, evm.TU.supercontig_42.182, evm.TU.supercontig_12.149, evm.TU.supercontig_166.7, evm.TU.supercontig_25.145, evm.TU.supercontig_6.251, evm.TU.supercontig_55.125, evm.TU.supercontig_42.57, evm.TU.supercontig_10.267, evm.TU.supercontig_165.47, evm.TU.supercontig_27.16, evm.TU.supercontig_2.165, evm.TU.supercontig_1620.1, evm.TU.supercontig_1008.4, evm.TU.supercontig_6.393, evm.TU.supercontig_15.1,
evm.TU.supercontig_16.63, evm.TU.supercontig_52.86, evm.TU.supercontig_106.46, evm.TU.supercontig_10.266, evm.TU.supercontig_12.79, evm.TU.supercontig_64.75

Regulon: evm.TU.supercontig_56.79 targets
